A KEGG organism pathway
Organism: Arcticibacterium luteifluviistationis (Prokaryotes > Bacteria > Bacteroidota > Arcticibacterium)
Projected from a reference pathway through KEGG orthologs, so not all of it need apply to this organism.

Reaction sequence 1 (genes listed for only part of it):
1) Sulfate <=> Adenylyl sulfate. ATP + Sulfate <=> Diphosphate + Adenylyl sulfate (R00529, EC 2.7.7.4). Catalysed by sulfate adenylyltransferase subunit 1: DJ013_10620; sulfate adenylyltransferase subunit 2: DJ013_10625.
2) Adenylyl sulfate => 3'-Phosphoadenylyl sulfate. Reaction R00509. No gene is listed for this step.
3) 3'-Phosphoadenylyl sulfate => Sulfite. Thioredoxin + 3'-Phosphoadenylyl sulfate <=> Thioredoxin disulfide + Sulfite + Adenosine 3',5'-bisphosphate (R02021, EC 1.8.4.8). Catalysed by phosphoadenosine phosphosulfate reductase: DJ013_10630.
4) Sulfite <=> Hydrogen sulfide. Hydrogen sulfide + 3 NADP+ + 3 H2O <=> Sulfite + 3 NADPH + 3 H+ (R00858, EC 1.8.1.2). Catalysed by sulfite reductase (NADPH) flavoprotein alpha-component: DJ013_15780. Alternatively: Hydrogen sulfide + 6 Oxidized ferredoxin + 3 H2O <=> Sulfite + 6 Reduced ferredoxin + 6 H+ (R00859, EC 1.8.7.1). Catalysed by sulfite reductase (ferredoxin): DJ013_10645.

Reaction sequence 2 (genes listed for only part of it):
1) Thiosulfate => Tetrathionate. 2 Thiosulfate + Decylubiquinone <=> Tetrathionate + Decylubiquinol (R07177, EC 1.8.5.2). Catalysed by thiosulfate dehydrogenase (quinone) large subunit: DJ013_04230. Alternatively: 2 Thiosulfate + 2 Ferricytochrome c <=> Tetrathionate + 2 Ferrocytochrome c (R00029, EC 1.8.2.2). Catalysed by thiosulfate dehydrogenase: DJ013_03195.
2) Tetrathionate => Sulfur + Thiosulfate + Sulfate. Reaction R13400. No gene is listed for this step.

Further reactions:
L-Serine => O-Acetyl-L-serine. L-Serine + Acetyl-CoA <=> O-Acetyl-L-serine + CoA (R00586, EC 2.3.1.30). Catalysed by serine O-acetyltransferase: DJ013_07605, DJ013_07625, DJ013_21755.
3'-Phosphoadenylyl sulfate => Adenylyl sulfate. 3'-Phosphoadenylyl sulfate + H2O <=> Adenylyl sulfate + Orthophosphate (R00508, EC 3.1.3.7). Catalysed by bifunctional oligoribonuclease and PAP phosphatase NrnA: DJ013_17245.
Sulfite => Sulfate. Sulfite + Oxygen + H2O <=> Sulfate + Hydrogen peroxide (R00533, EC 1.8.3.1). Catalysed by sulfite oxidase: DJ013_18135.
O-Succinyl-L-homoserine + Hydrogen sulfide => Succinate + L-Homocysteine. O-Succinyl-L-homoserine + Hydrogen sulfide <=> L-Homocysteine + Succinate (R01288, EC 2.5.1.-). Catalysed by O-succinylhomoserine sulfhydrylase: DJ013_10955.
Methanethiol => Dimethyl sulfide. S-Adenosyl-L-methionine + Methanethiol <=> S-Adenosyl-L-homocysteine + Dimethyl sulfide (R11546, EC 2.1.1.334). Catalysed by methanethiol S-methyltransferase: DJ013_21900.
Thiosulfate => Sulfite. Thiosulfate + Cyanide ion <=> Sulfite + Thiocyanate (R01931, EC 2.8.1.1). Catalysed by thiosulfate/3-mercaptopyruvate sulfurtransferase: DJ013_13560.
L-Homoserine => O-Succinyl-L-homoserine. Succinyl-CoA + L-Homoserine <=> CoA + O-Succinyl-L-homoserine (R01777, EC 2.3.1.46). Catalysed by homoserine O-acetyltransferase/O-succinyltransferase: metX (DJ013_21280).

Name of this pathway: Sulfur metabolism - Arcticibacterium luteifluviistationis
KEGG pathway als00920
Class: Metabolism > Energy metabolism

Sulfur is an essential element for life and the metabolism of organic sulfur compounds plays an important role in the global sulfur cycle. Sulfur occurs in various oxidation states ranging from +6 in sulfate to -2 in sulfide (H2S). Sulfate reduction can occur in both an energy consuming assimilatory pathway and an energy producing dissimilatory pathway. The assimilatory pathway, which is found in a wide range of organisms, produces reduced sulfur compounds for the biosynthesis of S-containing amino acids and does not lead to direct excretion of sulfide. In the dissimilatory pathway, which is restricted to obligatory anaerobic bacterial and archaeal lineages, sulfate (or sulfur) is the terminal electron acceptor of the respiratory chain producing large quantities of inorganic sulfide. Both pathways start from the activation of sulfate by reaction with ATP to form adenylyl sulfate (APS). In the assimilatory pathway APS is converted to 3'-phosphoadenylyl sulfate (PAPS) and then reduced to sulfite, and sulfite is further reduced to sulfide by the assimilatory sulfite reductase. In the dissimilatory pathway APS is directly reduced to sulfite, and sulfite is further reduced to sulfide by the dissimilatory sulfite reductase. The capacity for oxidation of sulfur is quite widespread among bacteria and archaea, comprising phototrophs and chemolithoautotrophs. The SOX (sulfur-oxidation) system is a well-known sulfur oxidation pathway and is found in both photosynthetic and non-photosynthetic sulfur-oxidizing bacteria. Green sulfur bacteria and purple sulfur bacteria carry out anoxygenic photosynthesis with reduced sulfur compounds such as sulfide and elemental sulfur, as well as thiosulfate (in some species with the SOX system), as the electron donor for photoautotrophic growth. In some chemolithoautotrophic sulfur oxidizers (such as Thiobacillus denitrificans), it has been suggested that dissimilatory sulfur reduction enzymes operate in the reverse direction, forming a sulfur oxidation pathway from sulfite to APS and then to sulfate.
